ccrgem Chondrus 1.3: all-trans-farnesol biosynthesis
Organism: Chondrus crispus
3 reactions and 11 genes.

reaction | equation | compartment | EC | gene rule | PMID
IPPISOM-RXN: Isopentenyl-diphosphate delta3-delta2-isomerase | isopentenyl diphosphate <-> dimethylallyl diphosphate | cytosol | - | (CHC_T00001581001_1) or (CHC_T00006126001_1) | -
GPPSYN-RXN: Dimethylallyl-diphosphate:isopentenyl-diphosphate | isopentenyl diphosphate + dimethylallyl diphosphate <-> geranyl diphosphate + diphosphate | cytosol | - | (CHC_T00003042001_1) or (CHC_T00004833001_1) or (CHC_T00008265001_1) or (CHC_T00008377001_1) or (CHC_T00006851001_1) or (CHC_T00002324001_1) or (CHC_T00002263001_1) or (CHC_T00000930001_1) or (CHC_T00005639001_1) | -
FPPSYN-RXN: Geranyl-diphosphate:isopentenyl-diphosphate geranyltrans-transferase | isopentenyl diphosphate + geranyl diphosphate -> diphosphate + (2E,6E)-farnesyl diphosphate | cytosol | - | (CHC_T00006851001_1) or (CHC_T00002324001_1) or (CHC_T00008265001_1) | -

Genes: CHC_T00003042001_1, CHC_T00004833001_1, CHC_T00008265001_1, CHC_T00008377001_1, CHC_T00006851001_1, CHC_T00002324001_1, CHC_T00002263001_1, CHC_T00000930001_1, CHC_T00005639001_1, CHC_T00001581001_1, CHC_T00006126001_1